Organism: Scytonema hofmannii PCC 7110. Proteins placed by automatic annotation (unreviewed entries).

Sub-pathway: L-histidine from 5-phospho-alpha-D-ribose 1-diphosphate
Step 1 of 9: ATP phosphoribosyltransferase (EC 2.4.2.17). Genes: hisG (WA1_03495, A0A139X912)
  1-(5-phospho-beta-D-ribosyl)-ATP + diphosphate = 5-phospho-alpha-D-ribose 1-diphosphate + ATP [RHEA:18473]
Step 3 of 9: phosphoribosyl-AMP cyclohydrolase (EC 3.5.4.19); phosphoribosyl-ATP diphosphatase (EC 3.6.1.31). Genes: hisI (WA1_04520, A0A139WZ99)
  1-(5-phospho-beta-D-ribosyl)-5'-AMP + H2O = 1-(5-phospho-beta-D-ribosyl)-5-[(5-phospho-beta-D-ribosylamino)methylideneamino]imidazole-4-carboxamide [RHEA:20049]
  1-(5-phospho-beta-D-ribosyl)-ATP + H2O = 1-(5-phospho-beta-D-ribosyl)-5'-AMP + diphosphate + H(+) [RHEA:22828]
Step 4 of 9: 1-(5-phosphoribosyl)-5-[(5-phosphoribosylamino)methylideneamino]imidazole-4-carboxamide isomerase (EC 5.3.1.16). Genes: hisA (WA1_30665, A0A139X4R5)
  1-(5-phospho-beta-D-ribosyl)-5-[(5-phospho-beta-D-ribosylamino)methylideneamino]imidazole-4-carboxamide = 5-[(5-phospho-1-deoxy-D-ribulos-1-ylimino)methylamino]-1-(5-phospho-beta-D-ribosyl)imidazole-4-carboxamide [RHEA:15469]
Step 5 of 9: imidazole glycerol-phosphate synthase (EC 4.3.2.10). Genes: hisF (WA1_27765, A0A139X6J5)
  5-[(5-phospho-1-deoxy-D-ribulos-1-ylimino)methylamino]-1-(5-phospho-beta-D-ribosyl)imidazole-4-carboxamide + L-glutamine = D-erythro-1-(imidazol-4-yl)glycerol 3-phosphate + 5-amino-1-(5-phospho-beta-D-ribosyl)imidazole-4-carboxamide + L-glutamate + H(+) [RHEA:24793]
Step 5 of 9: imidazole glycerol-phosphate synthase (EC 4.3.2.10); glutaminase (EC 3.5.1.2). Genes: hisH (WA1_11215, A0A139XFE8)
  5-[(5-phospho-1-deoxy-D-ribulos-1-ylimino)methylamino]-1-(5-phospho-beta-D-ribosyl)imidazole-4-carboxamide + L-glutamine = D-erythro-1-(imidazol-4-yl)glycerol 3-phosphate + 5-amino-1-(5-phospho-beta-D-ribosyl)imidazole-4-carboxamide + L-glutamate + H(+) [RHEA:24793]
  L-glutamine + H2O = L-glutamate + NH4(+) [RHEA:15889]
Step 7 of 9: histidinol-phosphate transaminase (EC 2.6.1.9). Genes: hisC (WA1_42750, A0A139WVH2), hisC (WA1_38740, A0A139X0Q1), hisC (WA1_33630, A0A139X2P5)
  L-histidinol phosphate + 2-oxoglutarate = 3-(imidazol-4-yl)-2-oxopropyl phosphate + L-glutamate [RHEA:23744]
Step 9 of 9: histidinol dehydrogenase (EC 1.1.1.23). Genes: hisD (WA1_35600, A0A139X1D1)
  L-histidinol + 2 NAD(+) + H2O = L-histidine + 2 NADH + 3 H(+) [RHEA:20641]

Not placed at a step:
Other members. Genes: hisZ (WA1_17920, A0A139XB14)

Pathway: L-histidine biosynthesis (amino-acid biosynthesis) in Scytonema hofmannii PCC 7110.
